One subsystem of AGORA2 Gottschalkia acidurici 9a, a genome-scale metabolic model of Gottschalkia acidurici 9a, version 2.01: 7 reactions and 3 genes.
Reactions are grouped by the subsystem they have in other AGORA2 strains.

1. Amylomaltase (maltotriose), EC 2.4.1.25
   Maltose + maltotriose -> D-glucose + Maltotetraose  (cytoplasm)
   Genes: Gottschalkia_acidurici_9a__.RAST.CDS.1041

2. Amylomaltase (maltotetraose), EC 2.4.1.25
   Maltose + Maltotetraose -> D-glucose + maltopentaose  (cytoplasm)
   Genes: Gottschalkia_acidurici_9a__.RAST.CDS.1041

3. Amylomaltase (maltopentaose), EC 2.4.1.25
   Maltose + maltopentaose -> D-glucose + Maltohexaose  (cytoplasm)
   Genes: Gottschalkia_acidurici_9a__.RAST.CDS.1041

4. Amylomaltase (maltohexaose), EC 2.4.1.25
   Maltose + Maltohexaose -> D-glucose + maltoheptaose  (cytoplasm)
   Genes: Gottschalkia_acidurici_9a__.RAST.CDS.1041

5. 4-alpha-D-glucosyltransferase (dephosphorylating), irreversible, EC 2.7.7.33
   Maltose + 2 phosphate -> 2 D-Glucose 1-phosphate + H2O  (cytoplasm)

6. glycogen synthase (ADPGlc), EC 2.4.1.21
   ADP alpha-D-glucoside(2-) -> ADP + Glycogen + H+  (cytoplasm)
   Genes: Gottschalkia_acidurici_9a__.RAST.CDS.639

7. glycogen phosphorylase
   Glycogen + phosphate -> D-Glucose 1-phosphate  (cytoplasm)
   Genes: Gottschalkia_acidurici_9a__.RAST.CDS.640

Subsystem: Starch and sucrose metabolism